(R)-mevalonate biosynthesis in Anser cygnoides

Class: Metabolic intermediate biosynthesis. Proteins placed by automatic annotation (unreviewed entries).

Sub-pathway: (R)-mevalonate from acetyl-CoA
Step 2 of 3: hydroxymethylglutaryl-CoA synthase (EC 2.3.3.10). Genes: ENSACDG00005014085.1 (A0A8B9EB16), ENSACDG00005018260.1 (A0A8B9EPS8)
  acetoacetyl-CoA + acetyl-CoA + H2O = (3S)-3-hydroxy-3-methylglutaryl-CoA + CoA + H(+) [RHEA:10188]
Step 3 of 3: hydroxymethylglutaryl-CoA reductase (NADPH) (EC 1.1.1.34). Genes: ENSACDG00005009082.1 (A0A8B9DZ54)
  (R)-mevalonate + 2 NADP(+) + CoA = (3S)-3-hydroxy-3-methylglutaryl-CoA + 2 NADPH + 2 H(+) [RHEA:15989]
